Peptidoglycan biosynthesis in Cylindrospermopsis curvispora GIHE-G1

Class: Cell wall biogenesis. Proteins placed by automatic annotation (unreviewed entries).

Member: D-alanine--D-alanine ligase (EC 6.3.2.4). Genes: ddl (IAR63_06390, A0A7H0F3M7)
  2 D-alanine + ATP = D-alanyl-D-alanine + ADP + phosphate + H(+) [RHEA:11224]
Member: UDP-N-acetylmuramate dehydrogenase (EC 1.3.1.98). Genes: murB (IAR63_07455, A0A7H0F448)
  UDP-N-acetyl-alpha-D-muramate + NADP(+) = UDP-N-acetyl-3-O-(1-carboxyvinyl)-alpha-D-glucosamine + NADPH + H(+) [RHEA:12248]
Member: glutamate racemase (EC 5.1.1.3). Genes: murI (IAR63_06835, A0A7H0F3U1)
  L-glutamate = D-glutamate [RHEA:12813]
Member: UDP-N-acetylmuramoyl-L-alanine--D-glutamate ligase (EC 6.3.2.9). Genes: murD (IAR63_06005, A0A7H0F3F6)
  UDP-N-acetyl-alpha-D-muramoyl-L-alanine + D-glutamate + ATP = UDP-N-acetyl-alpha-D-muramoyl-L-alanyl-D-glutamate + ADP + phosphate + H(+) [RHEA:16429]
Member: UDP-N-acetylglucosamine 1-carboxyvinyltransferase (EC 2.5.1.7). Genes: murA (IAR63_05155, A0A7H0F312)
  phosphoenolpyruvate + UDP-N-acetyl-alpha-D-glucosamine = UDP-N-acetyl-3-O-(1-carboxyvinyl)-alpha-D-glucosamine + phosphate [RHEA:18681]
Member: UDP-N-acetylmuramate--L-alanine ligase (EC 6.3.2.8). Genes: murC (IAR63_07460, A0A7H0F449)
  UDP-N-acetyl-alpha-D-muramate + L-alanine + ATP = UDP-N-acetyl-alpha-D-muramoyl-L-alanine + ADP + phosphate + H(+) [RHEA:23372]
Member: UDP-N-acetylmuramoyl-L-alanyl-D-glutamate--2,6-diaminopimelate ligase (EC 6.3.2.13). Genes: murE (IAR63_11175, A0A7H0EXG3)
  UDP-N-acetyl-alpha-D-muramoyl-L-alanyl-D-glutamate + meso-2,6-diaminopimelate + ATP = UDP-N-acetyl-alpha-D-muramoyl-L-alanyl-gamma-D-glutamyl-meso-2,6-diaminopimelate + ADP + phosphate + H(+) [RHEA:23676]
Member: peptidoglycan glycosyltransferase (EC 2.4.99.28). Genes: rodA (IAR63_00450, A0A7H0F0T8)
  [GlcNAc-(1->4)-Mur2Ac(oyl-L-Ala-gamma-D-Glu-L-Lys-D-Ala-D-Ala)](n)-di-trans,octa-cis-undecaprenyl diphosphate + beta-D-GlcNAc-(1->4)-Mur2Ac(oyl-L-Ala-gamma-D-Glu-L-Lys-D-Ala-D-Ala)-di-trans,octa-cis-undecaprenyl diphosphate = [GlcNAc-(1->4)-Mur2Ac(oyl-L-Ala-gamma-D-Glu-L-Lys-D-Ala-D-Ala)](n+1)-di-trans,octa-cis-undecaprenyl diphosphate + di-trans,octa-cis-undecaprenyl diphosphate + H(+) [RHEA:23708]
Member: UDP-N-acetylmuramoyl-tripeptide--D-alanyl-D-alanine ligase (EC 6.3.2.10). Genes: murF (IAR63_09780, A0A7H0EWR6)
  D-alanyl-D-alanine + UDP-N-acetyl-alpha-D-muramoyl-L-alanyl-gamma-D-glutamyl-meso-2,6-diaminopimelate + ATP = UDP-N-acetyl-alpha-D-muramoyl-L-alanyl-gamma-D-glutamyl-meso-2,6-diaminopimeloyl-D-alanyl-D-alanine + ADP + phosphate + H(+) [RHEA:28374]
Member: phospho-N-acetylmuramoyl-pentapeptide-transferase (EC 2.7.8.13). Genes: mraY (IAR63_03180, A0A7H0F231)
  UDP-N-acetyl-alpha-D-muramoyl-L-alanyl-gamma-D-glutamyl-meso-2,6-diaminopimeloyl-D-alanyl-D-alanine + di-trans,octa-cis-undecaprenyl phosphate = di-trans,octa-cis-undecaprenyl diphospho-N-acetyl-alpha-D-muramoyl-L-alanyl-D-glutamyl-meso-2,6-diaminopimeloyl-D-alanyl-D-alanine + UMP [RHEA:28386]
Member: undecaprenyldiphospho-muramoylpentapeptide beta-N-acetylglucosaminyltransferase (EC 2.4.1.227). Genes: murG (IAR63_16480, A0A7H0F027)
  di-trans,octa-cis-undecaprenyl diphospho-N-acetyl-alpha-D-muramoyl-L-alanyl-D-glutamyl-meso-2,6-diaminopimeloyl-D-alanyl-D-alanine + UDP-N-acetyl-alpha-D-glucosamine = di-trans,octa-cis-undecaprenyl diphospho-[N-acetyl-alpha-D-glucosaminyl-(1->4)]-N-acetyl-alpha-D-muramoyl-L-alanyl-D-glutamyl-meso-2,6-diaminopimeloyl-D-alanyl-D-alanine + UDP + H(+) [RHEA:31227]
Member: lipid II isoglutaminyl synthase (glutamine-hydrolyzing) (EC 6.3.5.13); glutaminase (EC 3.5.1.2). Genes: gatD (IAR63_07665, A0A7H0F560)
  beta-D-GlcNAc-(1->4)-Mur2Ac(oyl-L-Ala-gamma-D-Glu-L-Lys-D-Ala-D-Ala)-di-trans,octa-cis-undecaprenyl diphosphate + L-glutamine + ATP + H2O = beta-D-GlcNAc-(1->4)-Mur2Ac(oyl-L-Ala-D-isoglutaminyl-L-Lys-D-Ala-D-Ala)-di-trans,octa-cis-undecaprenyl diphosphate + L-glutamate + ADP + phosphate + H(+) [RHEA:57928]
  L-glutamine + H2O = L-glutamate + NH4(+) [RHEA:15889]
Member: lipid II isoglutaminyl synthase (glutamine-hydrolyzing) (EC 6.3.5.13). Genes: murT (IAR63_07660, A0A7H0F559)
  beta-D-GlcNAc-(1->4)-Mur2Ac(oyl-L-Ala-gamma-D-Glu-L-Lys-D-Ala-D-Ala)-di-trans,octa-cis-undecaprenyl diphosphate + L-glutamine + ATP + H2O = beta-D-GlcNAc-(1->4)-Mur2Ac(oyl-L-Ala-D-isoglutaminyl-L-Lys-D-Ala-D-Ala)-di-trans,octa-cis-undecaprenyl diphosphate + L-glutamate + ADP + phosphate + H(+) [RHEA:57928]
  beta-D-GlcNAc-(1->4)-Mur2Ac(oyl-L-Ala-gamma-D-Glu-L-Lys-D-Ala-D-Ala)-di-trans,octa-cis-undecaprenyl diphosphate + ATP = beta-D-GlcNAc-(1->4)-Mur2Ac(oyl-L-Ala-gamma-D-O-P-Glu-L-Lys-D-Ala-D-Ala)-di-trans,octa-cis-undecaprenyl diphosphate + ADP [RHEA:59488]
  beta-D-GlcNAc-(1->4)-Mur2Ac(oyl-L-Ala-gamma-D-O-P-Glu-L-Lys-D-Ala-D-Ala)-di-trans,octa-cis-undecaprenyl diphosphate + NH4(+) = beta-D-GlcNAc-(1->4)-Mur2Ac(oyl-L-Ala-D-isoglutaminyl-L-Lys-D-Ala-D-Ala)-di-trans,octa-cis-undecaprenyl diphosphate + phosphate + H(+) [RHEA:57932]
Other members. Genes: IAR63_13975 (A0A7H0EYT5), murJ (IAR63_04975, A0A7H0F2Y3), IAR63_05585 (A0A7H0F520)
